Cationic antimicrobial peptide (CAMP) resistance - Vibrio cidicii
KEGG pathway vcid01503
Organism: Vibrio cidicii (Prokaryotes > Bacteria > other Gammaproteobacteria > Vibrio)
The steps and any description are KEGG's general ones. This genome's genes are matched to them by orthology.
Only part of this genome's gene assignments is listed here.
Class: Human Diseases > Drug resistance: antimicrobial

[Interactions and regulation (reference wiring, genes placed by orthology)]
* lpxA activates KDO2-lipid A.

[Genes]
* lpxA (ACSEYT_03705): UDP-N-acetylglucosamine acyltransferase [K00677; EC 2.3.1.129]
* cpxA (ACSEYT_13700): two-component system, OmpR family, sensor histidine kinase CpxA [K07640; EC 2.7.13.3]
* sapA (ACSEYT_05410): cationic peptide transport system substrate-binding protein [K19226]
* sapC (ACSEYT_05400): cationic peptide transport system permease protein [K19228]
